AMP biosynthesis via de novo pathway in Ruminococcus callidus ATCC 27760

Class: Purine metabolism. Proteins placed by automatic annotation (unreviewed entries).

Sub-pathway: AMP from IMP
Step 1 of 2: adenylosuccinate synthase (EC 6.3.4.4). Genes: purA (RUMCAL_02152, U2K5N1)
  IMP + L-aspartate + GTP = N(6)-(1,2-dicarboxyethyl)-AMP + GDP + phosphate + 2 H(+) [RHEA:15753]
Step 2 of 2: adenylosuccinate lyase (EC 4.3.2.2). Genes: RUMCAL_03465 (U2JKA9)
  N(6)-(1,2-dicarboxyethyl)-AMP = fumarate + AMP [RHEA:16853]
  (2S)-2-[5-amino-1-(5-phospho-beta-D-ribosyl)imidazole-4-carboxamido]succinate = 5-amino-1-(5-phospho-beta-D-ribosyl)imidazole-4-carboxamide + fumarate [RHEA:23920]
